A KEGG organism pathway
Organism: Providencia xihuensis (Prokaryotes > Bacteria > Enterobacteria > Providencia)
Derived from the reference map by orthology, which does not show that the pathway is active here.
Only part of this genome's gene assignments is listed here.

Reaction sequence 1
Step 1: beta-D-Glucose 6-phosphate => D-Glucono-1,5-lactone 6-phosphate. beta-D-Glucose 6-phosphate + NADP+ <=> D-Glucono-1,5-lactone 6-phosphate + NADPH + H+ (R02736, EC 1.1.1.363, 1.1.1.49). Catalysed by glucose-6-phosphate 1-dehydrogenase: zwf (ACE2AL_11280). Alternatively: beta-D-Glucose 6-phosphate + NAD+ <=> D-Glucono-1,5-lactone 6-phosphate + NADH + H+ (R10907, EC 1.1.1.363). Catalysed by glucose-6-phosphate 1-dehydrogenase: zwf.
Step 2: D-Glucono-1,5-lactone 6-phosphate => 6-Phospho-D-gluconate. D-Glucono-1,5-lactone 6-phosphate + H2O <=> 6-Phospho-D-gluconate (R02035, EC 3.1.1.31). Catalysed by 6-phosphogluconolactonase: pgl (ACE2AL_14915).
Step 3: 6-Phospho-D-gluconate => D-Ribulose 5-phosphate. 6-Phospho-D-gluconate + NADP+ <=> D-Ribulose 5-phosphate + CO2 + NADPH + H+ (R01528, EC 1.1.1.44). Catalysed by 6-phosphogluconate dehydrogenase: gndA (ACE2AL_14550). Alternatively: 6-Phospho-D-gluconate + NAD+ <=> D-Ribulose 5-phosphate + CO2 + NADH + H+ (R10221, EC 1.1.1.343). Catalysed by 6-phosphogluconate dehydrogenase: gndA.
Step 4: D-Ribulose 5-phosphate <=> D-Xylulose 5-phosphate (R01529, EC 5.1.3.1). Catalysed by ribulose-phosphate 3-epimerase: rpe (ACE2AL_00365).
Step 5: From the product of step 3: D-Ribulose 5-phosphate <=> D-Ribose 5-phosphate. D-Ribose 5-phosphate <=> D-Ribulose 5-phosphate (R01056, EC 5.3.1.6). Catalysed by ribose 5-phosphate isomerase A: rpiA (ACE2AL_06720); ribose 5-phosphate isomerase B: rpiB (ACE2AL_12700).
Step 6: D-Ribose 5-phosphate + D-Xylulose 5-phosphate <=> Sedoheptulose 7-phosphate + D-Glyceraldehyde 3-phosphate. Sedoheptulose 7-phosphate + D-Glyceraldehyde 3-phosphate <=> D-Ribose 5-phosphate + D-Xylulose 5-phosphate (R01641, EC 2.2.1.1). Catalysed by transketolase: tkt (ACE2AL_03760), tkt (ACE2AL_12705).
Step 7: Sedoheptulose 7-phosphate + D-Glyceraldehyde 3-phosphate <=> D-Erythrose 4-phosphate + D-Fructose 6-phosphate (R08575, EC 2.2.1.2). Catalysed by transaldolase: tal (ACE2AL_03170).
Step 8: D-Erythrose 4-phosphate + D-Xylulose 5-phosphate <=> D-Fructose 6-phosphate + D-Glyceraldehyde 3-phosphate. D-Fructose 6-phosphate + D-Glyceraldehyde 3-phosphate <=> D-Erythrose 4-phosphate + D-Xylulose 5-phosphate (R01067, EC 2.2.1.1). Catalysed by transketolase: tkt.
Step 9: D-Fructose 6-phosphate <=> alpha-D-Glucose 6-phosphate. alpha-D-Glucose 6-phosphate <=> D-Fructose 6-phosphate (R13199, EC 5.3.1.9). Catalysed by glucose-6-phosphate isomerase: pgi (ACE2AL_02060).
Step 10: alpha-D-Glucose 6-phosphate <=> beta-D-Glucose 6-phosphate (R02739, EC 5.3.1.9). Catalysed by glucose-6-phosphate isomerase: pgi.

Reaction sequence 2 (genes listed for only part of it)
Step 1: D-Ribulose 5-phosphate + Formaldehyde <=> D-arabino-Hex-3-ulose 6-phosphate. Reaction R05338.
Step 2: D-arabino-Hex-3-ulose 6-phosphate <=> D-Fructose 6-phosphate. Reaction R05339.
Step 3: D-Fructose 6-phosphate => D-Fructose 1,6-bisphosphate. ATP + D-Fructose 6-phosphate <=> ADP + D-Fructose 1,6-bisphosphate (R00756, EC 2.7.1.11). Catalysed by 6-phosphofructokinase 1: pfkA (ACE2AL_19850).
Step 4: D-Fructose 1,6-bisphosphate <=> D-Glyceraldehyde 3-phosphate. D-Fructose 1,6-bisphosphate <=> Glycerone phosphate + D-Glyceraldehyde 3-phosphate (R01068, EC 4.1.2.13). Catalysed by fructose-bisphosphate aldolase, class II: fbaA (ACE2AL_03775).

Further reactions
  6-Phospho-D-gluconate => 2-Dehydro-3-deoxy-6-phospho-D-gluconate. 6-Phospho-D-gluconate <=> 2-Dehydro-3-deoxy-6-phospho-D-gluconate + H2O (R02036, EC 4.2.1.12). Catalysed by phosphogluconate dehydratase: edd (ACE2AL_02015).
  D-Ribose 5-phosphate <=> 5-Phospho-alpha-D-ribose 1-diphosphate. ATP + D-Ribose 5-phosphate <=> AMP + 5-Phospho-alpha-D-ribose 1-diphosphate (R01049, EC 2.7.6.1). Catalysed by ribose-phosphate pyrophosphokinase: prs (ACE2AL_11600).
  2-Dehydro-3-deoxy-D-gluconate => 2-Dehydro-3-deoxy-6-phospho-D-gluconate. ATP + 2-Dehydro-3-deoxy-D-gluconate <=> ADP + 2-Dehydro-3-deoxy-6-phospho-D-gluconate (R01541, EC 2.7.1.45). Catalysed by 2-dehydro-3-deoxygluconokinase: ACE2AL_13120.
  D-Fructose 1,6-bisphosphate => D-Fructose 6-phosphate. D-Fructose 1,6-bisphosphate + H2O <=> D-Fructose 6-phosphate + Orthophosphate (R00762, EC 3.1.3.11). Catalysed by fructose-1,6-bisphosphatase II: glpX (ACE2AL_12950); fructose-1,6-bisphosphatase I: fbp (ACE2AL_18800).
  alpha-D-Glucose 6-phosphate <=> beta-D-Fructose 6-phosphate (R02740, EC 5.3.1.9). Catalysed by glucose-6-phosphate isomerase: pgi.
  D-Gluconic acid => 6-Phospho-D-gluconate. ATP + D-Gluconic acid <=> ADP + 6-Phospho-D-gluconate (R01737, EC 2.7.1.12). Catalysed by gluconokinase: gntK (ACE2AL_02130).
  alpha-D-Ribose 1-phosphate <=> D-Ribose 5-phosphate (R01057, EC 5.4.2.2, 5.4.2.7). Catalysed by phosphoglucomutase: pgm (ACE2AL_14155); phosphopentomutase: deoB (ACE2AL_02975).
  2-Deoxy-D-ribose 1-phosphate <=> 2-Deoxy-D-ribose 5-phosphate (R02749, EC 5.4.2.7). Catalysed by phosphopentomutase: deoB.
  2-Deoxy-D-ribose 5-phosphate <=> D-Glyceraldehyde 3-phosphate. 2-Deoxy-D-ribose 5-phosphate <=> D-Glyceraldehyde 3-phosphate + Acetaldehyde (R01066, EC 4.1.2.4). Catalysed by deoxyribose-phosphate aldolase: deoC (ACE2AL_02445), deoC (ACE2AL_02965).
  Deoxyribose <=> 2-Deoxy-D-ribose 5-phosphate. 2-Deoxy-D-ribose 5-phosphate + ADP <=> Deoxyribose + ATP (R02750, EC 2.7.1.229). Catalysed by deoxyribokinase: rbsK (ACE2AL_02450).

Name of this pathway: Pentose phosphate pathway - Providencia xihuensis
KEGG pathway pxh00030
Class: Metabolism > Carbohydrate metabolism

Modules complete in this genome
  Pentose phosphate pathway (Pentose phosphate cycle) (M00004)
  PRPP biosynthesis, ribose-5P => PRPP (M00005)
  Pentose phosphate pathway, oxidative phase, glucose-6P => ribulose-5P (M00006)
  Pentose phosphate pathway, non-oxidative phase, fructose-6P => ribose-5P (M00007)
  Entner-Doudoroff pathway, glucose-6P => glyceraldehyde-3P + pyruvate (M00008)
